fatty acid beta-oxidation (peroxisome, yeast) in Enterocloster clostridioformis
Subsystem of YL32 (AGStecher/OMM12-Resource), a genome-scale metabolic model of Enterocloster clostridioformis. It holds 24 reactions and 2 genes.

reaction | equation | compartment | EC | gene rule | PMID
Succinyl-CoA:acetyl-CoA C-acyltransferase | CoA + 3-Oxoadipyl-CoA => Acetyl-CoA + Succinyl-CoA | cytosol | 2.3.1.9, 2.3.1.16 | QQQ98115_1 | -
acetyl-CoA:propanoyl-CoA 2-C-acetyltransferase | Acetyl-CoA + Propionyl-CoA <=> CoA + 2-Methylacetoacetyl-CoA | cytosol | 2.3.1.9, 2.3.1.16 | QQQ98115_1 | -
butanoyl-CoA:acetyl-CoA C-butanoyltransferase | Acetyl-CoA + Butyryl-CoA <=> CoA + 3-Oxohexanoyl-CoA | cytosol | 2.3.1.9, 2.3.1.16 | QQQ98115_1 | -
Octanoyl-CoA:acetyl-CoA C-acyltransferase | Acetyl-CoA + Octanoyl-CoA <=> CoA + 3-Oxodecanoyl-CoA | cytosol | 2.3.1.9, 2.3.1.16 | QQQ98115_1 | -
myristoyl-CoA:acetylCoA C-myristoyltransferase | Acetyl-CoA + Myristoyl-CoA <=> CoA + 3-Oxopalmitoyl-CoA | cytosol | 2.3.1.9, 2.3.1.16 | QQQ98115_1 | -
Decanoyl-CoA:acetyl-CoA C-acyltransferase | Acetyl-CoA + Decanoyl-CoA <=> CoA + 3-Oxododecanoyl-CoA | cytosol | 2.3.1.9, 2.3.1.16 | QQQ98115_1 | -
Hexanoyl-CoA:acetyl-CoA C-acyltransferase | Acetyl-CoA + Hexanoyl-CoA <=> CoA + 3-Oxooctanoyl-CoA | cytosol | 2.3.1.9, 2.3.1.16 | QQQ98115_1 | -
rxn03796 | CoA + Benzoyl acetyl-CoA <=> H+ + Acetyl-CoA + Benzoyl-CoA | cytosol | 2.3.1.9, 2.3.1.16 | QQQ98115_1 | -
Acyl-CoA:acetyl-CoA C-acyltransferase | Acetyl-CoA + Acyl-CoA <=> CoA + 3-Oxoacyl-CoA | cytosol | 2.3.1.9, 2.3.1.16 | QQQ98115_1 | -
Lauroyl-CoA:acetyl-CoA C-acyltransferase | Acetyl-CoA + Lauroyl-CoA <=> CoA + 3-Oxotetradecanoyl-CoA | cytosol | 2.3.1.9, 2.3.1.16 | QQQ98115_1 | -
rxn07681 | Acetyl-CoA + OPC6-CoA <=> CoA + 3-Oxo-OPC8-CoA | cytosol | 2.3.1.9, 2.3.1.16 | QQQ98115_1 | -
rxn07685 | Acetyl-CoA + OPC4-CoA <=> CoA + 3-Oxo-OPC6-CoA | cytosol | 2.3.1.9, 2.3.1.16 | QQQ98115_1 | -
rxn07689 | Acetyl-CoA + (+)-7-Isojasmonic acid CoA <=> CoA + 3-Oxo-OPC4-CoA | cytosol | 2.3.1.9, 2.3.1.16 | QQQ98115_1 | -
rxn07727 | Acetyl-CoA + (4Z,7Z,10Z,13Z,16Z,19Z)-Docosahexaenoyl-CoA <=> CoA + (6Z,9Z,12Z,15Z,18Z,21Z)-3-Oxotetracosahexa-6,9,12,15,18,21-enoyl-CoA | cytosol | 2.3.1.9, 2.3.1.16 | QQQ98115_1 | -
rxn07743 | Acetyl-CoA + (4Z,7Z,10Z,13Z,16Z)-Docosapentaenoyl-CoA <=> CoA + (6Z,9Z,12Z,15Z,18Z)-3-Oxotetracosapenta-6,9,12,15,18-enoyl-CoA | cytosol | 2.3.1.9, 2.3.1.16 | QQQ98115_1 | -
7-methyl-3-oxo-6-octenoyl-CoA:acetyl-CoA C-acyltransferase | CoA + 7-Methyl-3-oxo-6-octenoyl-CoA <=> Acetyl-CoA + 5-Methylhex-4-enoyl-CoA | cytosol | 2.3.1.9, 2.3.1.16 | QQQ98115_1 | -
3-methylcrotonyl-CoA:acetyl-CoA C-acyltransferase | CoA + 5-Methyl-3-oxo-4-hexenoyl-CoA <=> H+ + Acetyl-CoA + Dimethylacryloyl-CoA | cytosol | 2.3.1.9, 2.3.1.16 | QQQ98115_1 | -
acetyl-CoA C-acyltransferase, putative / 3-ketoacyl-CoA thiolase, putative | CoA + 3alpha,7alpha-Dihydroxy-5beta-24-oxocholestanoyl-CoA => Propionyl-CoA + Chenodeoxyglycocholoyl-CoA | cytosol | 2.3.1.9, 2.3.1.16 | QQQ98115_1 | -
3-ketoacyl-CoA thiolase | CoA + 3-Oxostearoyl-CoA => H+ + Acetyl-CoA + Palmitoyl-CoA | cytosol | 2.3.1.9, 2.3.1.16 | QQQ98115_1 | -
acyl-CoA oxidase (hexadecanoyl-CoA), peroxisomal | O2 + Palmitoyl-CoA => H2O2 + (2E)-Hexadecenoyl-CoA | cytosol | 1.3.3.6 | QQQ98179_1 | -
acyl-CoA oxidase (octadecanoyl-CoA), peroxisomal | H+ + O2 + strcoa => H2O2 + (2E)-Octadecenoyl-CoA | cytosol | 1.3.3.6 | QQQ98179_1 | -
acyl-CoA oxidase | O2 + Myristoyl-CoA => H2O2 + (2E)-Tetradecenoyl-CoA | cytosol | 1.3.3.6 | QQQ98179_1 | -
acyl-CoA oxidase (dodecanoyl-CoA), peroxisomal | O2 + Lauroyl-CoA => H2O2 + (2E)-Dodecenoyl-CoA | cytosol | 1.3.3.6 | QQQ98179_1 | -
acyl-CoA oxidase (decanoyl-CoA), peroxisomal | O2 + Decanoyl-CoA => H2O2 + (2E)-Decenoyl-CoA | cytosol | 1.3.3.6 | QQQ98179_1 | -

Genes: QQQ98115_1, QQQ98179_1